Organism: Pisum sativum
Source: MapMan bin assignment (PLAZA 5.0)

Genes assigned to this bin (6):
Psat3g064240, Psat3g099800, Psat3g099920, Psat3g155320, Psat5g265360, Psat7g235040

MapMan bin: Cell cycle organisation > cell cycle control > cyclin-dependent regulation > cyclin activities > cyclin (CYCP)
Identifier: 13.1.1.1.7
Parent bin: Cell cycle organisation > cell cycle control > cyclin-dependent regulation > cyclin activities
